# Pyruvate metabolism - Bifidobacterium pseudocatenulatum
KEGG pathway bpsc00620
Organism: Bifidobacterium pseudocatenulatum (Prokaryotes > Bacteria > Actinomycetota > Bifidobacterium)
Derived from the reference map by orthology, which does not show that the pathway is active here.
Class: Metabolism > Carbohydrate metabolism

Phosphate acetyltransferase-acetate kinase pathway, acetyl-CoA => acetate (module M00579, complete in this genome)
Step 1: Acetyl-CoA <=> Acetyl phosphate. Acetyl-CoA + Orthophosphate <=> CoA + Acetyl phosphate (R00230, EC 2.3.1.8). Catalysed by phosphate acetyltransferase: BBPC_0785.
Step 2: Acetyl phosphate <=> Acetate. ATP + Acetate <=> ADP + Acetyl phosphate (R00315, EC 2.7.2.1). Catalysed by acetate kinase: BBPC_0786.

Further reactions
Enzyme N6-(dihydrolipoyl)lysine <=> Enzyme N6-(lipoyl)lysine. Enzyme N6-(dihydrolipoyl)lysine + NAD+ <=> Enzyme N6-(lipoyl)lysine + NADH + H+ (R07618, EC 1.8.1.4). Catalysed by dihydrolipoyl dehydrogenase: BBPC_1057.
Phosphoenolpyruvate => Oxaloacetate. Orthophosphate + Oxaloacetate <=> H2O + Phosphoenolpyruvate + CO2 (R00345, EC 4.1.1.31). Catalysed by phosphoenolpyruvate carboxylase: BBPC_0015.
Phosphoenolpyruvate => Pyruvate. ATP + Pyruvate <=> ADP + Phosphoenolpyruvate (R00200, EC 2.7.1.40). Catalysed by pyruvate kinase: BBPC_0760.
Acetyl-CoA + Formate <=> Pyruvate. Acetyl-CoA + Formate <=> CoA + Pyruvate (R00212, EC 2.3.1.54). Catalysed by formate C-acetyltransferase: BBPC_1111.
Acetyl-CoA => Malonyl-CoA. ATP + Acetyl-CoA + HCO3- <=> ADP + Orthophosphate + Malonyl-CoA (R00742, EC 6.4.1.2). Catalysed by acetyl-CoA/propionyl-CoA/long-chain acyl-CoA carboxylase, biotin carboxylase, biotin carboxyl carrier protein: BBPC_0266.
Acetyl-CoA => alpha-Isopropylmalate. alpha-Isopropylmalate + CoA <=> Acetyl-CoA + 3-Methyl-2-oxobutanoic acid + H2O (R01213, EC 2.3.3.13). Catalysed by 2-isopropylmalate synthase: BBPC_0155.
Phosphoenolpyruvate => Pyruvate. Nucleoside triphosphate + Pyruvate <=> NDP + Phosphoenolpyruvate (R02320, EC 2.7.1.40). Catalysed by pyruvate kinase: BBPC_0760.
(S)-Lactate <=> Pyruvate. (S)-Lactate + NAD+ <=> Pyruvate + NADH + H+ (R00703, EC 1.1.1.27). Catalysed by L-lactate dehydrogenase: BBPC_0011, BBPC_1284.
Acetaldehyde <=> Acetyl-CoA. Acetaldehyde + CoA + NAD+ <=> Acetyl-CoA + NADH + H+ (R00228, EC 1.2.1.10). Catalysed by acetaldehyde dehydrogenase / alcohol dehydrogenase: BBPC_0335.
Ethanol <=> Acetaldehyde. Ethanol + NAD+ <=> Acetaldehyde + NADH + H+ (R00754, EC 1.1.1.1). Catalysed by acetaldehyde dehydrogenase / alcohol dehydrogenase: BBPC_0335.
(R)-S-Lactoylglutathione <=> Methylglyoxal. (R)-S-Lactoylglutathione <=> Glutathione + Methylglyoxal (R02530, EC 4.4.1.5). Catalysed by lactoylglutathione lyase: BBPC_0330.

Modules complete in this genome
Phosphate acetyltransferase-acetate kinase pathway, acetyl-CoA => acetate (M00579)
